MapMan bin: Redox homeostasis > thiol-based redox regulation > thioredoxin activities > F-type thioredoxin
Species: Vanilla planifolia
Database: MapMan bin assignment (PLAZA 5.0)
Identifier: 10.4.3.1
Parent bin: Redox homeostasis > thiol-based redox regulation > thioredoxin activities

Genes assigned to this bin (1):
- HPP92_000446
